A KEGG organism pathway
Organism: Tsukamurella pulmonis (Prokaryotes > Bacteria > Actinomycetota > Tsukamurella)
Derived from the reference map by orthology, which does not show that the pathway is active here.

[Reaction sequence 1]
(1) Decaprenol phosphate + UDP-N-acetyl-D-glucosamine => GlcNAc-pyrophosphoryldecaprenol. UDP-N-acetyl-D-glucosamine + Decaprenol phosphate <=> UMP + GlcNAc-pyrophosphoryldecaprenol (R12075, EC 2.7.8.35). Catalysed by UDP-GlcNAc:undecaprenyl-phosphate/decaprenyl-phosphate GlcNAc-1-phosphate transferase: wecA (TPB0596_33500).
(2) GlcNAc-pyrophosphoryldecaprenol + dTDP-L-rhamnose => Rhamnosyl-N-acetyl-glucosaminyl-decaprenyl diphosphate. dTDP-L-rhamnose + GlcNAc-pyrophosphoryldecaprenol <=> dTDP + Rhamnosyl-N-acetyl-glucosaminyl-decaprenyl diphosphate (R12077, EC 2.4.1.289). Catalysed by N-acetylglucosaminyl-diphospho-decaprenol L-rhamnosyltransferase: TPB0596_13380.
(3) Rhamnosyl-N-acetyl-glucosaminyl-decaprenyl diphosphate + UDP-alpha-D-galactofuranose => Glycolipid 3. UDP-alpha-D-galactofuranose + Rhamnosyl-N-acetyl-glucosaminyl-decaprenyl diphosphate <=> UDP + Glycolipid 3 (R12078, EC 2.4.1.287). Catalysed by rhamnopyranosyl-N-acetylglucosaminyl-diphospho-decaprenol beta-1,3/1,4-galactofuranosyltransferase: glfT1 (TPB0596_44790).
(4) Glycolipid 3 => Glycolipid 4. UDP-alpha-D-galactofuranose + Glycolipid 3 <=> UDP + Glycolipid 4 (R12079, EC 2.4.1.287). Catalysed by rhamnopyranosyl-N-acetylglucosaminyl-diphospho-decaprenol beta-1,3/1,4-galactofuranosyltransferase: glfT1.
(5) Glycolipid 4 => Glycolipid 5. UDP-alpha-D-galactofuranose + Glycolipid 4 <=> UDP + Glycolipid 5 (R12080, EC 2.4.1.288). Catalysed by galactofuranosylgalactofuranosylrhamnosyl-N-acetylglucosaminyl-diphospho-decaprenol beta-1,5/1,6-galactofuranosyltransferase: TPB0596_02380.

[Further reactions]
* AGP + Trehalose monomycolate => mAGP. Trehalose monomycolate + AGP <=> alpha,alpha-Trehalose + mAGP (R13278, EC 2.3.1.-). Catalysed by diacylglycerol O-acyltransferase / trehalose O-mycolyltransferase / mycolyltransferase Ag85: TPB0596_02570, TPB0596_02580.

[Other genes on the map]
* aftA (TPB0596_44980): arabinofuranosyltransferase AftA [K13686; EC 2.4.2.46]
* TPB0596_02410: membrane protein [K13687; EC 2.4.2.-]
* TPB0596_26970: alpha-(1->3)-arabinofuranosyltransferase [K16647; EC 2.4.2.47]
* TPB0596_45140: arabinosyltransferase B [K11385; EC 2.4.2.-]
* TPB0596_45150: arabinosyltransferase A [K11386; EC 2.4.2.-]
* TPB0596_03880: hypothetical protein [K16648; EC 2.4.2.-]
* TPB0596_13360: LytR family transcriptional regulator [K27775]

Name of this pathway: Arabinogalactan biosynthesis - Mycobacterium - Tsukamurella pulmonis
KEGG pathway tpul00572
Class: Metabolism > Glycan biosynthesis and metabolism

[Modules complete in this genome]
* Galactofuranan biosynthesis, decaprenyl phosphate + UDP-GlcNAc (+ dTDP-Rha/UDP-Galf) => GL-5 (M00888)
